Organism: Oryza sativa ssp. indica
Source: MapMan bin assignment (PLAZA 5.0)

Genes assigned to this bin (1):
- OsR498G0306468300.01

MapMan bin: Redox homeostasis > ascorbate-based redox regulation > ascorbate metabolism > L-galactose biosynthesis pathway > L-galactose-1-phosphate phosphatase (VTC4)
Identifier: 10.5.6.1.6
Parent bin: Redox homeostasis > ascorbate-based redox regulation > ascorbate metabolism > L-galactose biosynthesis pathway
